Organism: Yersinia enterocolitica subsp. palearctica Y11. Proteins placed by automatic annotation (unreviewed entries).

Member: 6-carboxytetrahydropterin synthase (EC 4.1.2.50). Genes: Y11_22931 (A0A0H3NLA4)
  7,8-dihydroneopterin 3'-triphosphate + H2O = 6-carboxy-5,6,7,8-tetrahydropterin + triphosphate + acetaldehyde + 2 H(+) [RHEA:27966]
Member: 7-carboxy-7-deazaguanine synthase (EC 4.3.99.3). Genes: queE (Y11_22971, A0A0H3NRL1)
  6-carboxy-5,6,7,8-tetrahydropterin + H(+) = 7-carboxy-7-carbaguanine + NH4(+) [RHEA:27974]
Member: 7-cyano-7-deazaguanine synthase (EC 6.3.4.20). Genes: queC (Y11_20461, A0A0H3NLV6)
  7-carboxy-7-carbaguanine + NH4(+) + 2 ATP = 7-cyano-7-carbaguanine + 2 AMP + 2 diphosphate + 2 H(+) [RHEA:27982]

Pathway: 7-cyano-7-deazaguanine biosynthesis (purine metabolism) in Yersinia enterocolitica subsp. palearctica Y11.
